One subsystem of Path2Models BMID000000141354, a genome-scale metabolic model of Drosophila pseudoobscura pseudoobscura: 30 reactions and 27 genes.
The model assigns no subsystems; reactions are grouped by the KEGG pathway of their KEGG reaction, so a group may be only a fragment of its pathway. Arrows are two-way because the pipeline did not curate directions.

reaction | equation | compartment | EC | gene rule | PMID
5-phosphoribosylamine:diphosphate phospho-alpha-D-ribosyltransferase (glutamate-amidating) | H2O + L-glutamine zwitterion + 5-phosphoribosyl diphosphate <-> diphosphate(3-) + 5-phosphonato-D-ribosylaminium(1-) + L-glutamate | intracellular | 2.4.2.14 | Dpse_GA10055 or Dpse_GA15494 | -
hydrogen-carbonate:L-glutamine amido-ligase (ADP-forming, carbamate-phosphorylating) | H2O + 2 ATP + L-glutamine zwitterion + bicarbonate <-> 2 H(+) + carbamoyl phosphate(2-) + 2 ADP + L-glutamate + phosphate | intracellular | 6.3.5.5 | Dpse_GA14996 | -
carbamoyl-phosphate:L-aspartate carbamoyltransferase | H(+) + N-carbamoyl-L-aspartate(2-) + phosphate <-> carbamoyl phosphate(2-) + L-aspartate(1-) | intracellular | 2.1.3.2 | Dpse_GA14996 | -
IMP:L-aspartate ligase (GDP-forming) | H(+) + IMP(2-) + L-aspartate(1-) + GTP <-> 2 H(+) + GDP(2-) + N(6)-(1,2-dicarboxylatoethyl)-AMP(4-) + phosphate | intracellular | 6.3.4.4 | Dpse_GA14431 | -
N6-(1,2-dicarboxyethyl)AMP AMP-lyase (fumarate-forming) | AMP + fumarate(2-) <-> N(6)-(1,2-dicarboxylatoethyl)-AMP(4-) | intracellular | 4.3.2.2 | Dpse_GA17542 | -
L-aspartate:L-glutamine amido-ligase (AMP-forming) | H2O + ATP + L-glutamine zwitterion + L-aspartate(1-) <-> H(+) + diphosphate(3-) + AMP + L-asparagine zwitterion + L-glutamate | intracellular | 6.3.5.4 | Dpse_GA29320 | -
L-aspartate:ammonia ligase (AMP-forming) | H(+) + diphosphate(3-) + AMP + L-asparagine zwitterion <-> NH4(+) + ATP + L-aspartate(1-) | intracellular | 6.3.1.1, 6.3.5.4 | Dpse_GA29320 | -
L-Aspartate:2-oxoglutarate aminotransferase | oxaloacetate + L-glutamate <-> 2-oxoglutarate + L-aspartate(1-) | intracellular | 2.6.1.1 | Dpse_GA18050 or Dpse_GA24132 or Dpse_GA22670 | -
L-Alanine:2-oxoglutarate aminotransferase | pyruvate + L-glutamate <-> 2-oxoglutarate + L-alanine zwitterion | intracellular | 2.6.1.2 | Dpse_GA22670 or Dpse_GA10859 or Dpse_GA17780 or Dpse_GA18050 or Dpse_GA24132 | -
L-Glutamate:NADP+ oxidoreductase (transaminating) | H(+) + 2-oxoglutarate + L-glutamine zwitterion + NADPH <-> NADP(+) + 2 L-glutamate | intracellular | 1.4.1.13 | Dpse_GA21956 or Dpse_GA18802 | -
L-glutamate:NAD+ oxidoreductase (transaminating) | H(+) + NADH(2-) + 2-oxoglutarate + L-glutamine zwitterion <-> NAD(+) + 2 L-glutamate | intracellular | 1.4.1.14 | Dpse_GA21956 or Dpse_GA18802 | -
L-glutamate:NAD+ oxidoreductase (deaminating) | H2O + NAD(+) + L-glutamate <-> H(+) + NADH(2-) + NH4(+) + 2-oxoglutarate | intracellular | 1.4.1.2, 1.4.1.3, 1.4.1.4 | Dpse_GA18802 or Dpse_GA21956 | -
L-Glutamate:NADP+ oxidoreductase (deaminating) | H2O + NADP(+) + L-glutamate <-> H(+) + NH4(+) + 2-oxoglutarate + NADPH | intracellular | 1.4.1.13, 1.4.1.2, 1.4.1.3, 1.4.1.4 | Dpse_GA18802 or Dpse_GA21956 | -
2-oxoglutaramate amidohydrolase | H2O + 2-oxoglutaramate <-> NH4(+) + 2-oxoglutarate | intracellular | 3.5.1.-, 3.5.1.111, 3.5.1.3, 3.5.1.36 | Dpse_GA20841 | -
2-oxosuccinamate amidohydrolase | H2O + 2-oxosuccinamate <-> NH4(+) + oxaloacetate | intracellular | 3.5.1.-, 3.5.1.3 | Dpse_GA20841 | -
D-Aspartate:oxygen oxidoreductase (deaminating) | H2O + dioxygen + D-aspartate(1-) <-> NH4(+) + hydrogen peroxide + oxaloacetate | intracellular | 1.4.3.1, 1.4.3.15 | Dpse_GA11563 | -
L-Glutamate:ammonia ligase (ADP-forming) | H(+) + L-glutamine zwitterion + ADP + phosphate <-> NH4(+) + ATP + L-glutamate | intracellular | 6.3.1.2 | Dpse_GA14508 or Dpse_GA15446 or Dpse_GA21309 | -
L-glutamate 1-carboxy-lyase (4-aminobutanoate-forming) | H(+) + L-glutamate <-> CO(2) + 4-aminobutanoate | intracellular | 4.1.1.15, 4.1.1.19 | Dpse_GA13411 or Dpse_GA20603 | -
L-Glutamine amidohydrolase | H2O + L-glutamine zwitterion <-> NH4(+) + L-glutamate | intracellular | 1.4.1.13, 1.4.7.1, 3.5.1.2, 3.5.1.38, 4.3.3.6, 6.3.5.4, 6.3.5.5 | Dpse_GA21309 or Dpse_GA14508 or Dpse_GA15446 | -
(S)-1-pyrroline-5-carboxylate:NAD+ oxidoreductase | 2 H2O + (S)-1-pyrroline-5-carboxylate + NAD(+) <-> H(+) + NADH(2-) + L-glutamate | intracellular | 1.5.1.-, 1.5.1.12 | Dpse_GA20135 | -
(S)-1-pyrroline-5-carboxylate:NADP+ oxidoreductase | 2 H2O + (S)-1-pyrroline-5-carboxylate + NADP(+) <-> H(+) + NADPH + L-glutamate | intracellular | 1.5.1.12 | Dpse_GA20135 | -
L-glutamine:D-fructose-6-phosphate isomerase (deaminating) | L-glutamine zwitterion + beta-D-fructofuranose 6-phosphate(2-) <-> 2-ammonio-2-deoxy-D-glucopyranose 6-phosphate(1-) + L-glutamate | intracellular | 2.6.1.16 | Dpse_GA12297 or Dpse_GA26267 or Dpse_GA19983 | -
Succinate-semialdehyde:NAD+ oxidoreductase | 2 H(+) + NADH(2-) + succinate(2-) <-> 4-oxobutanoate + H2O + NAD(+) | intracellular | 1.2.1.16, 1.2.1.24 | Dpse_GA18355 | -
L-Alanine:NAD+ oxidoreductase (deaminating) | H2O + L-alanine zwitterion + NAD(+) <-> H(+) + NADH(2-) + NH4(+) + pyruvate | intracellular | 1.4.1.1 | Dpse_GA10859 or Dpse_GA17780 or Dpse_GA22670 | -
L-Asparagine amidohydrolase | NH4(+) + L-aspartate(1-) <-> L-asparagine zwitterion + H2O | intracellular | 3.5.1.1, 3.5.1.38, 3.5.5.4 | Dpse_GA29320 | -
L-Alanine:glyoxylate aminotransferase | pyruvate + glycine <-> L-alanine zwitterion + glyoxylate | intracellular | 2.6.1.44 | Dpse_GA10859 or Dpse_GA17780 or Dpse_GA22670 | -
L-alanine:oxaloacetate aminotransferase | pyruvate + L-aspartate(1-) <-> L-alanine zwitterion + oxaloacetate | intracellular | 2.6.1.12 | Dpse_GA10859 or Dpse_GA17780 or Dpse_GA22670 | -
Succinate-semialdehyde:NADP+ oxidoreductase | 2 H(+) + succinate(2-) + NADPH <-> 4-oxobutanoate + H2O + NADP(+) | intracellular | 1.2.1.16, 1.2.1.79 | Dpse_GA18355 | -
L-Citrulline:L-aspartate ligase (AMP-forming) | H(+) + diphosphate(3-) + AMP + (N(omega)-L-arginino)succinate(1-) <-> L-citrulline zwitterion + ATP + L-aspartate(1-) | intracellular | 6.3.4.5 | Dpse_GA12079 | -
2-(Nomega-L-arginino)succinate arginine-lyase (fumarate-forming) | L-argininium(1+) + fumarate(2-) <-> (N(omega)-L-arginino)succinate(1-) | intracellular | 4.3.2.1 | Dpse_GA17268 | -

Genes: Dpse_GA10055, Dpse_GA15494, Dpse_GA17542, Dpse_GA14431, Dpse_GA14996, Dpse_GA20841, Dpse_GA29320, Dpse_GA18050, Dpse_GA24132, Dpse_GA22670, Dpse_GA11563, Dpse_GA12079, Dpse_GA17268, Dpse_GA10859, Dpse_GA17780, Dpse_GA18355, Dpse_GA21956, Dpse_GA18802, Dpse_GA13411, Dpse_GA20603, Dpse_GA14508, Dpse_GA15446, Dpse_GA21309, Dpse_GA20135, Dpse_GA12297, Dpse_GA26267, Dpse_GA19983

Subsystem: Alanine, aspartate and glutamate metabolism